Galactose metabolism in Mariprofundus ferrooxydans PV-1

Class: Carbohydrate metabolism. Proteins placed by automatic annotation (unreviewed entries).

Member: UDP-glucose 4-epimerase (EC 5.1.3.2). Genes: SPV1_07576 (Q0EZ87)
  UDP-alpha-D-glucose = UDP-alpha-D-galactose [RHEA:22168]
